EMBL GEMs Andreesenia angusta DSM 1989: Vitamins and Cofactor Biosynthesis
Organism: Andreesenia angusta DSM 1989
6 reactions and 4 genes.
The model file names no subsystems; reactions are grouped by the subsystem or pathway that their identifiers have in BiGG, VMH, KEGG or MetaCyc, so a group may be only a fragment of its pathway.

1. Hydroxymethylpyrimidine kinase (CTP)
   4-Amino-5-hydroxymethyl-2-methylpyrimidine + CTP => 4-Amino-2-methyl-5-phosphomethylpyrimidine + CDP + H+  (cytosol)
   Genes: WP_084655637.1

2. Hydroxymethylpyrimidine kinase (UTP)
   4-Amino-5-hydroxymethyl-2-methylpyrimidine + UTP => 4-Amino-2-methyl-5-phosphomethylpyrimidine + H+ + UDP  (cytosol)
   Genes: WP_084655637.1

3. Hydroxymethylpyrimidine kinase (GTP)
   4-Amino-5-hydroxymethyl-2-methylpyrimidine + GTP => 4-Amino-2-methyl-5-phosphomethylpyrimidine + GDP + H+  (cytosol)
   Genes: WP_084655637.1

4. 2C-methyl-D-erythritol 2,4 cyclodiphosphate dehydratase
   2-C-methyl-D-erythritol 2,4-cyclodiphosphate + H+ + Ferredoxin (reduced form 4:2) => 1-hydroxy-2-methyl-2-(E)-butenyl 4-diphosphate + H2O + Ferredoxin (oxidized form 4:2)  (cytosol)
   Genes: WP_071061507.1

5. 5,10-methylenetetrahydrofolate reductase (FADH2), EC 1.7.99.5
   FADH2 + H+ + 5,10-Methylenetetrahydrofolate => 5-Methyltetrahydrofolate + FAD  (cytosol)
   Genes: WP_097678036.1

6. Phosphopantothenate-cysteine ligase, EC 6.3.2.5
   D-4'-Phosphopantothenate + CTP + L-Cysteine => N-((R)-4-Phosphopantothenoyl)-L-cysteine + CDP + H+ + Phosphate  (cytosol)
   Genes: WP_071062668.1